One subsystem of AGORA2 Lactobacillus antri DSM 16041, a genome-scale metabolic model of Lactobacillus antri DSM 16041, version 2.01: 153 reactions and 17 genes.
Reactions are grouped by the subsystem they have in other AGORA2 strains.

1. 1,3-propanediol dehydrogenase, reversible, EC 1.1.1.202
   3-Hydroxypropanal + H+ + NADH ⇌ Propane-1,3-diol + NAD+  (cytoplasm)
   Genes: 525309.3.peg.1196

2. 14-methyl-hexa-decanoyl-ACP[acyl-carrier-protein] transferase, EC 2.3.1.180
   14-methyl-hexa-decanoyl-ACP + CoA ⇌ acyl carrier protein + fa12coa,Anteiso-C17:0 CoA Anteisoheptadecanoyl-CoA  (cytoplasm)
   Genes: 525309.3.peg.1724

3. 2-methylbutanoyl-CoA[acyl-carrier-protein] transferase, EC 2.3.1.180
   2-methylbutanoyl-CoA(4-) + acyl carrier protein ⇌ 2-methylbutanoyl-ACP,2-methylbutyryl-ACP + CoA  (cytoplasm)
   Genes: 525309.3.peg.1724

4. 12-methyl-tetra-decanoyl-ACP[acyl-carrier-protein] transferase, EC 2.3.1.180
   12-methyl-tetra-decanoyl-ACP + CoA ⇌ acyl carrier protein + fa4coa,Anteiso-C15:0 CoA Anteisopentadecanoyl-CoA  (cytoplasm)
   Genes: 525309.3.peg.1724

5. 2-methylpropionyl-CoA[acyl-carrier-protein] transferase, EC 2.3.1.180
   acyl carrier protein + isobutyryl-CoA(4-) ⇌ 2-methylpropionyl-ACP,isobutyryl-ACP + CoA  (cytoplasm)
   Genes: 525309.3.peg.1724

6. 14-methyl-pentadecanoyl-ACP[acyl-carrier-protein] transferase, EC 2.3.1.180
   14-methyl-pentadecanoyl-ACP + CoA ⇌ acyl carrier protein + fa6coa,Iso-C16:0 CoA Isohexadecanoyl-CoA  (cytoplasm)
   Genes: 525309.3.peg.1724

7. 15-methyl-hexa-decanoyl-ACP[acyl-carrier-protein] transferase, EC 2.3.1.180
   15-methyl-hexa-decanoyl-ACP + CoA ⇌ acyl carrier protein + fa11coa, Iso-C17:0 CoA Isoheptadecanoyl-CoA  (cytoplasm)
   Genes: 525309.3.peg.1724

8. 13-methyl-tetra-decanoyl-ACP[acyl-carrier-protein] transferase, EC 2.3.1.180
   13-methyl-tetra-decanoyl-ACP + CoA ⇌ acyl carrier protein + fa3coa,Iso-C15:0 CoA Isopentadecanoyl-CoA  (cytoplasm)
   Genes: 525309.3.peg.1724

9. 12-methyl-tridecanoyl-ACP[acyl-carrier-protein] transferase, EC 2.3.1.180
   12-methyl-tridecanoyl-ACP + CoA ⇌ acyl carrier protein + fa1coa,Iso-C14:0 CoA Isotetradecanoyl-CoA  (cytoplasm)
   Genes: 525309.3.peg.1724

10. 3-methylbutanoyl-CoA[acyl-carrier-protein] transferase, EC 2.3.1.180
   acyl carrier protein + Isovaleryl-CoA ⇌ 3-methylbutanoyl-ACP,isovaleryl-ACP + CoA  (cytoplasm)
   Genes: 525309.3.peg.1724

11. hexadecanoyl-ACP[acyl-carrier-protein] transferase, EC 2.3.1.180
   CoA + Palmitoyl-ACP (n-C16:0ACP) ⇌ acyl carrier protein + Palmitoyl-CoA (n-C16:0CoA)  (cytoplasm)
   Genes: 525309.3.peg.1724

12. stearyl-ACP[acyl-carrier-protein] transferase, EC 2.3.1.180
   CoA + Octadecanoyl-ACP (n-C18:0ACP) ⇌ acyl carrier protein + Stearoyl-CoA (n-C18:0CoA)  (cytoplasm)
   Genes: 525309.3.peg.1724

13. tetradecanoyl-ACP[acyl-carrier-protein] transferase, EC 2.3.1.180
   CoA + Myristoyl-ACP (n-C14:0ACP) ⇌ acyl carrier protein + Tetradecanoyl-CoA (n-C14:0CoA)  (cytoplasm)
   Genes: 525309.3.peg.1724

14. myristoyl-1-acylglycerol-3-phosphate O-acyltransferase, EC 2.3.1.51
   1-tetradecanoyl-sn-glycerol 3-phosphate + Tetradecanoyl-CoA (n-C14:0CoA) → CoA + 1,2-ditetradecanoyl-sn-glycerol 3-phosphate  (cytoplasm)
   Genes: 525309.3.peg.508

15. CDP-diacylglycerol synthetase (n-C14:0), EC 2.7.7.41
   CTP + H+ + 1,2-ditetradecanoyl-sn-glycerol 3-phosphate → CDP-1,2-ditetradecanoylglycerol + Diphosphate  (cytoplasm)
   Genes: 525309.3.peg.516

16. Phosphatidylglycerol synthase (n-C14:0), EC 2.7.8.5
   CDP-1,2-ditetradecanoylglycerol + Glycerol 3-phosphate → CMP + H+ + Phosphatidylglycerophosphate (ditetradecanoyl, n-C14:0)  (cytoplasm)
   Genes: 525309.3.peg.1802

17. phosphatidylglycerol phosphate phosphatase (n-C14:0), EC 3.1.3.27
   H2O + Phosphatidylglycerophosphate (ditetradecanoyl, n-C14:0) → Phosphatidylglycerol (ditetradecanoyl, n-C14:0) + phosphate  (cytoplasm)
   Genes: 525309.3.peg.1861

18. myristoyl-cardiolipin synthase, EC 2.7.8.-
   2 Phosphatidylglycerol (ditetradecanoyl, n-C14:0) ⇌ cardiolipin (tetratetradecanoyl, n-C14:0) + Glycerol  (cytoplasm)
   Genes: 525309.3.peg.1184 or 525309.3.peg.1341

19. palmitoyl-cardiolipin synthase, EC 2.7.8.-
   2 Phosphatidylglycerol (dihexadecanoyl, n-C16:0) ⇌ cardiolipin (tetrahexadecanoyl, n-C16:0) + Glycerol  (cytoplasm)
   Genes: 525309.3.peg.1184 or 525309.3.peg.1341

20. stearoyl-cardiolipin synthase, EC 2.7.8.-
   2 Phosphatidylglycerol (dioctadecanoyl, n-C18:0) ⇌ cardiolipin (tetraoctadecanoyl, n-C18:0) + Glycerol  (cytoplasm)
   Genes: 525309.3.peg.1184 or 525309.3.peg.1341

21. anteisopentadecanoyl-cardiolipin synthase, EC 2.7.8.-
   2 Phosphatidylglycerol (12-methyl-tetradecanoyl, anteiso-C15) ⇌ cardiolipin (12-methyl-tetradecanoyl, anteiso-C15) + Glycerol  (cytoplasm)
   Genes: 525309.3.peg.1184 or 525309.3.peg.1341

22. anteisoheptadecanoyl-cardiolipin synthase, EC 2.7.8.-
   2 Phosphatidylglycerol (14-methyl-hexadecanoyl, anteiso-C17) ⇌ cardiolipin (14-methyl-hexadecanoyl, anteiso-C17) + Glycerol  (cytoplasm)
   Genes: 525309.3.peg.1184 or 525309.3.peg.1341

23. isotetradecanoyl-cardiolipin synthase, EC 2.7.8.-
   2 Phosphatidylglycerol (12-methyltridecanoyl, iso-C14) ⇌ cardiolipin (12-methyl-tridecanoyl, iso-C14) + Glycerol  (cytoplasm)
   Genes: 525309.3.peg.1184 or 525309.3.peg.1341

24. isopentadecanoyl-cardiolipin synthase, EC 2.7.8.-
   2 Phosphatidylglycerol (13-methyltetradecanoyl, iso-C15) ⇌ cardiolipin (13-methyl-tetradecanoyl, iso-C15) + Glycerol  (cytoplasm)
   Genes: 525309.3.peg.1184 or 525309.3.peg.1341

25. isohexadecanoyl-cardiolipin synthase, EC 2.7.8.-
   2 Phosphatidylglycerol (14-methylpentadecanoyl, iso-C16) ⇌ cardiolipin (14-methyl-pentadecanoyl, iso-C16) + Glycerol  (cytoplasm)
   Genes: 525309.3.peg.1184 or 525309.3.peg.1341

26. isoheptadecanoyl-cardiolipin synthase, EC 2.7.8.-
   2 Phosphatidylglycerol (15-methyl-hexadecanoyl, iso-C17) ⇌ cardiolipin (15-methyl-hexadecanoyl, iso-C17) + Glycerol  (cytoplasm)
   Genes: 525309.3.peg.1184 or 525309.3.peg.1341

27. Glycerol Kinase, EC 2.7.1.30
   ATP + Glycerol → ADP + Glycerol 3-phosphate + H+  (cytoplasm)
   Genes: 525309.3.peg.554

28. glycerol-3-phosphate acyltransferase (C12:0), EC 2.3.1.15
   Dodecanoyl-ACP (n-C12:0ACP) + Glycerol 3-phosphate → 1-acyl-sn-glycerol 3-phosphate(2-) + acyl carrier protein  (cytoplasm)
   Genes: 525309.3.peg.205 and 525309.3.peg.74

29. 1-tetradecanoyl-sn-glycerol 3-phosphate O-acyltransferase (n-C12:0), EC 2.3.1.51
   1-acyl-sn-glycerol 3-phosphate(2-) + Dodecanoyl-ACP (n-C12:0ACP) → acyl carrier protein + 1,2-didodecanoyl-sn-glycerol 3-phosphate  (cytoplasm)
   Genes: 525309.3.peg.508

30. CDP-diacylglycerol synthetase (n-C12:0), EC 2.7.7.41
   CTP + H+ + 1,2-didodecanoyl-sn-glycerol 3-phosphate → CDP-1,2-didodecanoylglycerol + Diphosphate  (cytoplasm)
   Genes: 525309.3.peg.516

31. Phosphatidylglycerol synthase (n-C12:0), EC 2.7.8.5
   CDP-1,2-didodecanoylglycerol + Glycerol 3-phosphate → CMP + H+ + Phosphatidylglycerophosphate (didodecanoyl, n-C12:0)  (cytoplasm)
   Genes: 525309.3.peg.1802

32. phosphatidylglycerol phosphate phosphatase (n-C14:0), EC 3.1.3.27
   H2O + Phosphatidylglycerophosphate (didodecanoyl, n-C12:0) → Phosphatidylglycerol (didodecanoyl, n-C12:0) + phosphate  (cytoplasm)
   Genes: 525309.3.peg.1861

33. Lysophospholipase L1 (2-acylglycerophosphotidate, n-C12:0), EC 3.1.1.5
   1-acyl-sn-glycerol 3-phosphate(2-) + H2O → laurate + Glycerol 3-phosphate + H+  (cytoplasm)
   Genes: 525309.3.peg.1291

34. glycerol-3-phosphate acyltransferase (C14:0), EC 2.3.1.15
   Glycerol 3-phosphate + Myristoyl-ACP (n-C14:0ACP) → 1-tetradecanoyl-sn-glycerol 3-phosphate + acyl carrier protein  (cytoplasm)
   Genes: 525309.3.peg.205 and 525309.3.peg.74

35. 1-tetradecanoyl-sn-glycerol 3-phosphate O-acyltransferase (n-C14:0), EC 2.3.1.51
   1-tetradecanoyl-sn-glycerol 3-phosphate + Myristoyl-ACP (n-C14:0ACP) → acyl carrier protein + 1,2-ditetradecanoyl-sn-glycerol 3-phosphate  (cytoplasm)
   Genes: 525309.3.peg.508

36. Lysophospholipase L1 (2-acylglycerophosphotidate, n-C14:0), EC 3.1.1.5
   1-tetradecanoyl-sn-glycerol 3-phosphate + H2O → Glycerol 3-phosphate + H+ + tetradecanoate (n-C14:0)  (cytoplasm)
   Genes: 525309.3.peg.1291

37. glycerol-3-phosphate acyltransferase (C14:1), EC 2.3.1.15
   Glycerol 3-phosphate + cis-tetradec-7-enoyl-[acyl-carrier protein] (n-C14:1) → 1-tetradec-7-enoyl-sn-glycerol 3-phosphate + acyl carrier protein  (cytoplasm)
   Genes: 525309.3.peg.205 and 525309.3.peg.74

38. 1-tetradec-7-enoyl-sn-glycerol 3-phosphate O-acyltransferase (n-C14:1), EC 2.3.1.51
   1-tetradec-7-enoyl-sn-glycerol 3-phosphate + cis-tetradec-7-enoyl-[acyl-carrier protein] (n-C14:1) → acyl carrier protein + 1,2-ditetradec-7-enoyl-sn-glycerol 3-phosphate  (cytoplasm)
   Genes: 525309.3.peg.508

39. CDP-diacylglycerol synthetase (n-C14:1), EC 2.7.7.41
   CTP + H+ + 1,2-ditetradec-7-enoyl-sn-glycerol 3-phosphate → CDP-1,2-ditetradec-7-enoylglycerol + Diphosphate  (cytoplasm)
   Genes: 525309.3.peg.516

40. Phosphatidylglycerol synthase (n-C14:1), EC 2.7.8.5
   CDP-1,2-ditetradec-7-enoylglycerol + Glycerol 3-phosphate → CMP + H+ + Phosphatidylglycerophosphate (ditetradec-7-enoyl, n-C14:1)  (cytoplasm)
   Genes: 525309.3.peg.1802

41. phosphatidylglycerol phosphate phosphatase (n-C14:1), EC 3.1.3.27
   H2O + Phosphatidylglycerophosphate (ditetradec-7-enoyl, n-C14:1) → Phosphatidylglycerol (ditetradec-7-enoyl, n-C14:1) + phosphate  (cytoplasm)
   Genes: 525309.3.peg.1861

42. Lysophospholipase L1 (2-acylglycerophosphotidate, n-C14:1), EC 3.1.1.5
   1-tetradec-7-enoyl-sn-glycerol 3-phosphate + H2O → Glycerol 3-phosphate + H+ + tetradecenoate (n-C14:1)  (cytoplasm)
   Genes: 525309.3.peg.1291

43. glycerol-3-phosphate acyltransferase (C16:0), EC 2.3.1.15
   Glycerol 3-phosphate + Palmitoyl-ACP (n-C16:0ACP) → 1-hexadecanoyl-sn-glycerol 3-phosphate + acyl carrier protein  (cytoplasm)
   Genes: 525309.3.peg.205 and 525309.3.peg.74

44. palmitoyl-1-acylglycerol-3-phosphate O-acyltransferase, EC 2.3.1.51
   1-hexadecanoyl-sn-glycerol 3-phosphate + Palmitoyl-CoA (n-C16:0CoA) → CoA + 1,2-dihexadecanoyl-sn-glycerol 3-phosphate  (cytoplasm)
   Genes: 525309.3.peg.508

45. CDP-diacylglycerol synthetase (n-C16:0), EC 2.7.7.41
   CTP + H+ + 1,2-dihexadecanoyl-sn-glycerol 3-phosphate → CDP-1,2-dihexadecanoylglycerol + Diphosphate  (cytoplasm)
   Genes: 525309.3.peg.516

46. Phosphatidylglycerol synthase (n-C16:0), EC 2.7.8.5
   CDP-1,2-dihexadecanoylglycerol + Glycerol 3-phosphate → CMP + H+ + Phosphatidylglycerophosphate (dihexadecanoyl, n-C16:0)  (cytoplasm)
   Genes: 525309.3.peg.1802

47. phosphatidylglycerol phosphate phosphatase (n-C16:0), EC 3.1.3.27
   H2O + Phosphatidylglycerophosphate (dihexadecanoyl, n-C16:0) → Phosphatidylglycerol (dihexadecanoyl, n-C16:0) + phosphate  (cytoplasm)
   Genes: 525309.3.peg.1861

48. 1-hexadecanoyl-sn-glycerol 3-phosphate O-acyltransferase (n-C16:0), EC 2.3.1.51
   1-hexadecanoyl-sn-glycerol 3-phosphate + Palmitoyl-ACP (n-C16:0ACP) → acyl carrier protein + 1,2-dihexadecanoyl-sn-glycerol 3-phosphate  (cytoplasm)
   Genes: 525309.3.peg.508

49. Lysophospholipase L1 (2-acylglycerophosphotidate, n-C16:0), EC 3.1.1.5
   1-hexadecanoyl-sn-glycerol 3-phosphate + H2O → Glycerol 3-phosphate + H+ + Hexadecanoate (n-C16:0)  (cytoplasm)
   Genes: 525309.3.peg.1291

50. glycerol-3-phosphate acyltransferase (C16:1), EC 2.3.1.15
   Glycerol 3-phosphate + cis-hexadec-9-enoyl-[acyl-carrier protein] (n-C16:1) → 1-hexadec-9-enoyl-sn-glycerol 3-phosphate + acyl carrier protein  (cytoplasm)
   Genes: 525309.3.peg.205 and 525309.3.peg.74

51. 1-hexadec-7-enoyl-sn-glycerol 3-phosphate O-acyltransferase (n-C16:1), EC 2.3.1.51
   1-hexadec-9-enoyl-sn-glycerol 3-phosphate + cis-hexadec-9-enoyl-[acyl-carrier protein] (n-C16:1) → acyl carrier protein + 1,2-dihexadec-9-enoyl-sn-glycerol 3-phosphate  (cytoplasm)
   Genes: 525309.3.peg.508

52. CDP-diacylglycerol synthetase (n-C16:1), EC 2.7.7.41
   CTP + H+ + 1,2-dihexadec-9-enoyl-sn-glycerol 3-phosphate → CDP-1,2-dihexadec-9-enoylglycerol + Diphosphate  (cytoplasm)
   Genes: 525309.3.peg.516

53. Phosphatidylglycerol synthase (n-C16:1), EC 2.7.8.5
   CDP-1,2-dihexadec-9-enoylglycerol + Glycerol 3-phosphate → CMP + H+ + Phosphatidylglycerophosphate (dihexadec-9-enoyl, n-C16:1)  (cytoplasm)
   Genes: 525309.3.peg.1802

54. phosphatidylglycerol phosphate phosphatase (n-C16:1), EC 3.1.3.27
   H2O + Phosphatidylglycerophosphate (dihexadec-9-enoyl, n-C16:1) → Phosphatidylglycerol (dihexadec-9-enoyl, n-C16:1) + phosphate  (cytoplasm)
   Genes: 525309.3.peg.1861

55. Lysophospholipase L1 (2-acylglycerophosphotidate, n-C16:1), EC 3.1.1.5
   1-hexadec-9-enoyl-sn-glycerol 3-phosphate + H2O → Glycerol 3-phosphate + H+ + Hexadecenoate (n-C16:1)  (cytoplasm)
   Genes: 525309.3.peg.1291

56. glycerol-3-phosphate acyltransferase (C18:0), EC 2.3.1.15
   Glycerol 3-phosphate + Octadecanoyl-ACP (n-C18:0ACP) → 1-octadecanoyl-sn-glycerol 3-phosphate + acyl carrier protein  (cytoplasm)
   Genes: 525309.3.peg.205 and 525309.3.peg.74

57. stearoyl-1-acylglycerol-3-phosphate O-acyltransferase, EC 2.3.1.51
   1-octadecanoyl-sn-glycerol 3-phosphate + Stearoyl-CoA (n-C18:0CoA) → CoA + 1,2-dioctadecanoyl-sn-glycerol 3-phosphate  (cytoplasm)
   Genes: 525309.3.peg.508

58. CDP-diacylglycerol synthetase (n-C18:0), EC 2.7.7.41
   CTP + H+ + 1,2-dioctadecanoyl-sn-glycerol 3-phosphate → CDP-1,2-dioctadecanoylglycerol + Diphosphate  (cytoplasm)
   Genes: 525309.3.peg.516

59. Phosphatidylglycerol synthase (n-C18:0), EC 2.7.8.5
   CDP-1,2-dioctadecanoylglycerol + Glycerol 3-phosphate → CMP + H+ + Phosphatidylglycerophosphate (dioctadecanoyl, n-C18:0)  (cytoplasm)
   Genes: 525309.3.peg.1802

60. phosphatidylglycerol phosphate phosphatase (n-C18:0), EC 3.1.3.27
   H2O + Phosphatidylglycerophosphate (dioctadecanoyl, n-C18:0) → Phosphatidylglycerol (dioctadecanoyl, n-C18:0) + phosphate  (cytoplasm)
   Genes: 525309.3.peg.1861

61. 1-octadecanoyl-sn-glycerol 3-phosphate O-acyltransferase (n-C18:0), EC 2.3.1.51
   1-octadecanoyl-sn-glycerol 3-phosphate + Octadecanoyl-ACP (n-C18:0ACP) → acyl carrier protein + 1,2-dioctadecanoyl-sn-glycerol 3-phosphate  (cytoplasm)
   Genes: 525309.3.peg.508

62. Lysophospholipase L1 (2-acylglycerophosphotidate, n-C18:0), EC 3.1.1.5
   1-octadecanoyl-sn-glycerol 3-phosphate + H2O → Glycerol 3-phosphate + H+ + octadecanoate (n-C18:0)  (cytoplasm)
   Genes: 525309.3.peg.1291

63. glycerol-3-phosphate acyltransferase (C18:1), EC 2.3.1.15
   Glycerol 3-phosphate + cis-octadec-11-enoyl-[acyl-carrier protein] (n-C18:1) → 1-octadec-11-enoyl-sn-glycerol 3-phosphate + acyl carrier protein  (cytoplasm)
   Genes: 525309.3.peg.205 and 525309.3.peg.74

64. 1-octadec-7-enoyl-sn-glycerol 3-phosphate O-acyltransferase (n-C18:1), EC 2.3.1.51
   1-octadec-11-enoyl-sn-glycerol 3-phosphate + cis-octadec-11-enoyl-[acyl-carrier protein] (n-C18:1) → acyl carrier protein + 1,2-dioctadec-11-enoyl-sn-glycerol 3-phosphate  (cytoplasm)
   Genes: 525309.3.peg.508

65. CDP-diacylglycerol synthetase (n-C18:1), EC 2.7.7.41
   CTP + H+ + 1,2-dioctadec-11-enoyl-sn-glycerol 3-phosphate → CDP-1,2-dioctadec-11-enoylglycerol + Diphosphate  (cytoplasm)
   Genes: 525309.3.peg.516

66. Phosphatidylglycerol synthase (n-C18:1), EC 2.7.8.5
   CDP-1,2-dioctadec-11-enoylglycerol + Glycerol 3-phosphate → CMP + H+ + Phosphatidylglycerophosphate (dioctadec-11-enoyl, n-C18:1)  (cytoplasm)
   Genes: 525309.3.peg.1802

67. phosphatidylglycerol phosphate phosphatase (n-C18:1), EC 3.1.3.27
   H2O + Phosphatidylglycerophosphate (dioctadec-11-enoyl, n-C18:1) → Phosphatidylglycerol (dioctadec-11-enoyl, n-C18:1) + phosphate  (cytoplasm)
   Genes: 525309.3.peg.1861

68. Lysophospholipase L1 (2-acylglycerophosphotidate, n-C18:1), EC 3.1.1.5
   1-octadec-11-enoyl-sn-glycerol 3-phosphate + H2O → Glycerol 3-phosphate + H+ + octadecenoate (n-C18:1)  (cytoplasm)
   Genes: 525309.3.peg.1291

69. anteisopentadecanoyl-glycerol-3-phosphate O-acyltransferase, EC 2.3.1.15
   fa4coa,Anteiso-C15:0 CoA Anteisopentadecanoyl-CoA + Glycerol 3-phosphate + H+ → 1-anteisopentadecanoyl-sn-glycerol 3-phosphate (12-methyl-tetradecanoyl, anteiso-C15) + CoA  (cytoplasm)
   Genes: 525309.3.peg.205 and 525309.3.peg.74

70. anteisopentadecanoyl-1-acylglycerol-3-phosphate O-acyltransferase, EC 2.3.1.51
   1-anteisopentadecanoyl-sn-glycerol 3-phosphate (12-methyl-tetradecanoyl, anteiso-C15) + fa4coa,Anteiso-C15:0 CoA Anteisopentadecanoyl-CoA → CoA + H+ + 1,2-dianteisopentadecanoyl-sn-glycerol 3-phosphate (12-methyl-tetradecanoyl, anteiso-C15)  (cytoplasm)
   Genes: 525309.3.peg.508

71. anteisopentadecanoyl-phosphatidate cytidylyltransferase, EC 2.7.7.41
   CTP + H+ + 1,2-dianteisopentadecanoyl-sn-glycerol 3-phosphate (12-methyl-tetradecanoyl, anteiso-C15) → CDP-1,2-dianteisopentadecanoylglycerol (12-methyl-tetradecanoyl, anteiso-C15) + Diphosphate  (cytoplasm)
   Genes: 525309.3.peg.516

72. anteisopentadecanoyl-CDPdiacylglycerolsn-glycerol-3-phosphate 3-phosphatidyltransferase, EC 2.7.8.5
   CDP-1,2-dianteisopentadecanoylglycerol (12-methyl-tetradecanoyl, anteiso-C15) + Glycerol 3-phosphate → CMP + H+ + Phosphatidylglycerophosphate (12-methyl-tetradecanoyl, anteiso-C15)  (cytoplasm)
   Genes: 525309.3.peg.1802

73. anteisopentadecanoyl-Phosphatidylglycerophosphate phosphohydrolase, EC 3.1.3.27
   H2O + Phosphatidylglycerophosphate (12-methyl-tetradecanoyl, anteiso-C15) → Phosphatidylglycerol (12-methyl-tetradecanoyl, anteiso-C15) + phosphate  (cytoplasm)
   Genes: 525309.3.peg.1861

74. anteisoheptadecanoyl-glycerol-3-phosphate O-acyltransferase, EC 2.3.1.15
   fa12coa,Anteiso-C17:0 CoA Anteisoheptadecanoyl-CoA + Glycerol 3-phosphate → 1-anteisoheptadecanoyl-sn-glycerol 3-phosphate (14-methyl-hexadecanoyl, anteiso-C17) + CoA  (cytoplasm)
   Genes: 525309.3.peg.205 and 525309.3.peg.74

75. anteisoheptadecanoyl-1-acylglycerol-3-phosphate O-acyltransferase, EC 2.3.1.51
   1-anteisoheptadecanoyl-sn-glycerol 3-phosphate (14-methyl-hexadecanoyl, anteiso-C17) + fa12coa,Anteiso-C17:0 CoA Anteisoheptadecanoyl-CoA → CoA + 1,2-dianteisoheptadecanoyl-sn-glycerol 3-phosphate (14-methyl-hexadecanoyl, anteiso-C17)  (cytoplasm)
   Genes: 525309.3.peg.508

76. anteisoheptadecanoyl-phosphatidate cytidylyltransferase, EC 2.7.7.41
   CTP + H+ + 1,2-dianteisoheptadecanoyl-sn-glycerol 3-phosphate (14-methyl-hexadecanoyl, anteiso-C17) → CDP-1,2-dianteisoheptadecanoylglycerol (14-methyl-hexadecanoyl, anteiso-C17) + Diphosphate  (cytoplasm)
   Genes: 525309.3.peg.516

77. anteisoheptadecanoyl-CDPdiacylglycerolsn-glycerol-3-phosphate 3-phosphatidyltransferase, EC 2.7.8.5
   CDP-1,2-dianteisoheptadecanoylglycerol (14-methyl-hexadecanoyl, anteiso-C17) + Glycerol 3-phosphate → CMP + H+ + Phosphatidylglycerophosphate (14-methyl-hexadecanoyl, anteiso-C17)  (cytoplasm)
   Genes: 525309.3.peg.1802

78. anteisoheptadecanoyl-Phosphatidylglycerophosphate phosphohydrolase, EC 3.1.3.27
   H2O + Phosphatidylglycerophosphate (14-methyl-hexadecanoyl, anteiso-C17) → Phosphatidylglycerol (14-methyl-hexadecanoyl, anteiso-C17) + phosphate  (cytoplasm)
   Genes: 525309.3.peg.1861

79. isotetradecanoyl-glycerol-3-phosphate O-acyltransferase, EC 2.3.1.15
   Glycerol 3-phosphate + H+ + fa1coa,Iso-C14:0 CoA Isotetradecanoyl-CoA → 1-isotetradecanoyl-sn-glycerol 3-phosphate (12-methyl-tridecanoyl, iso-C14) + CoA  (cytoplasm)
   Genes: 525309.3.peg.205 and 525309.3.peg.74

80. isotetradecanoyl-1-acylglycerol-3-phosphate O-acyltransferase, EC 2.3.1.51
   1-isotetradecanoyl-sn-glycerol 3-phosphate (12-methyl-tridecanoyl, iso-C14) + fa1coa,Iso-C14:0 CoA Isotetradecanoyl-CoA → CoA + H+ + 1,2-diisotetradecanoyl-sn-glycerol 3-phosphate (12-methyl-tridecanoyl, iso-C14)  (cytoplasm)
   Genes: 525309.3.peg.508

81. isotetradecanoyl-phosphatidate cytidylyltransferase, EC 2.7.7.41
   CTP + H+ + 1,2-diisotetradecanoyl-sn-glycerol 3-phosphate (12-methyl-tridecanoyl, iso-C14) → CDP-1,2-diisotetradecanoylglycerol (12-methyl-tridecanoyl, iso-C14) + Diphosphate  (cytoplasm)
   Genes: 525309.3.peg.516

82. isotetradecanoyl-CDPdiacylglycerolsn-glycerol-3-phosphate 3-phosphatidyltransferase, EC 2.7.8.5
   CDP-1,2-diisotetradecanoylglycerol (12-methyl-tridecanoyl, iso-C14) + Glycerol 3-phosphate → CMP + H+ + Phosphatidylglycerophosphate (12-methyltridecanoyl, iso-C14)  (cytoplasm)
   Genes: 525309.3.peg.1802

83. isotetradecanoyl-Phosphatidylglycerophosphate phosphohydrolase, EC 3.1.3.27
   H2O + Phosphatidylglycerophosphate (12-methyltridecanoyl, iso-C14) → Phosphatidylglycerol (12-methyltridecanoyl, iso-C14) + phosphate  (cytoplasm)
   Genes: 525309.3.peg.1861

84. isopentadecanoyl-glycerol-3-phosphate O-acyltransferase, EC 2.3.1.15
   Glycerol 3-phosphate + H+ + fa3coa,Iso-C15:0 CoA Isopentadecanoyl-CoA → 1-isopentadecanoyl-sn-glycerol 3-phosphate (13-methyl-tetradecanoyl, iso-C15) + CoA  (cytoplasm)
   Genes: 525309.3.peg.205 and 525309.3.peg.74

85. isopentadecanoyl-1-acylglycerol-3-phosphate O-acyltransferase, EC 2.3.1.51
   1-isopentadecanoyl-sn-glycerol 3-phosphate (13-methyl-tetradecanoyl, iso-C15) + fa3coa,Iso-C15:0 CoA Isopentadecanoyl-CoA → CoA + H+ + 1,2-diisopentadecanoyl-sn-glycerol 3-phosphate (13-methyl-tetradecanoyl, iso-C15)  (cytoplasm)
   Genes: 525309.3.peg.508

86. isopentadecanoyl-phosphatidate cytidylyltransferase, EC 2.7.7.41
   CTP + H+ + 1,2-diisopentadecanoyl-sn-glycerol 3-phosphate (13-methyl-tetradecanoyl, iso-C15) → CDP-1,2-diisopentadecanoylglycerol (13-methyl-tetradecanoyl, iso-C15) + Diphosphate  (cytoplasm)
   Genes: 525309.3.peg.516

87. isopentadecanoyl-CDPdiacylglycerolsn-glycerol-3-phosphate 3-phosphatidyltransferase, EC 2.7.8.5
   CDP-1,2-diisopentadecanoylglycerol (13-methyl-tetradecanoyl, iso-C15) + Glycerol 3-phosphate → CMP + H+ + Phosphatidylglycerophosphate (13-methyltetradecanoyl, iso-C15)  (cytoplasm)
   Genes: 525309.3.peg.1802

88. isopentadecanoyl-Phosphatidylglycerophosphate phosphohydrolase, EC 3.1.3.27
   H2O + Phosphatidylglycerophosphate (13-methyltetradecanoyl, iso-C15) → Phosphatidylglycerol (13-methyltetradecanoyl, iso-C15) + phosphate  (cytoplasm)
   Genes: 525309.3.peg.1861

89. isohexadecanoyl-glycerol-3-phosphate O-acyltransferase, EC 2.3.1.15
   Glycerol 3-phosphate + H+ + fa6coa,Iso-C16:0 CoA Isohexadecanoyl-CoA → 1-isohexadecanoyl-sn-glycerol 3-phosphate (14-methyl-pentadecanoyl, iso-C16) + CoA  (cytoplasm)
   Genes: 525309.3.peg.205 and 525309.3.peg.74

90. isohexadecanoyl-1-acylglycerol-3-phosphate O-acyltransferase, EC 2.3.1.51
   1-isohexadecanoyl-sn-glycerol 3-phosphate (14-methyl-pentadecanoyl, iso-C16) + fa6coa,Iso-C16:0 CoA Isohexadecanoyl-CoA → CoA + H+ + 1,2-diisohexadecanoyl-sn-glycerol 3-phosphate (14-methyl-pentadecanoyl, iso-C16)  (cytoplasm)
   Genes: 525309.3.peg.508

91. isohexadecanoyl-phosphatidate cytidylyltransferase, EC 2.7.7.41
   CTP + H+ + 1,2-diisohexadecanoyl-sn-glycerol 3-phosphate (14-methyl-pentadecanoyl, iso-C16) → CDP-1,2-diisohexadecanoylglycerol (14-methyl-pentadecanoyl, iso-C16) + Diphosphate  (cytoplasm)
   Genes: 525309.3.peg.516

92. isohexadecanoyl-CDPdiacylglycerolsn-glycerol-3-phosphate 3-phosphatidyltransferase, EC 2.7.8.5
   CDP-1,2-diisohexadecanoylglycerol (14-methyl-pentadecanoyl, iso-C16) + Glycerol 3-phosphate → CMP + H+ + Phosphatidylglycerophosphate (14-methylpentadecanoyl, iso-C16)  (cytoplasm)
   Genes: 525309.3.peg.1802

93. isohexadecanoyl-Phosphatidylglycerophosphate phosphohydrolase, EC 3.1.3.27
   H2O + Phosphatidylglycerophosphate (14-methylpentadecanoyl, iso-C16) → Phosphatidylglycerol (14-methylpentadecanoyl, iso-C16) + phosphate  (cytoplasm)
   Genes: 525309.3.peg.1861

94. isoheptadecanoyl-glycerol-3-phosphate O-acyltransferase, EC 2.3.1.15
   Glycerol 3-phosphate + fa11coa, Iso-C17:0 CoA Isoheptadecanoyl-CoA → 1-isoheptadecanoyl-sn-glycerol 3-phosphate (15-methyl-hexadecanoyl, iso-C17) + CoA  (cytoplasm)
   Genes: 525309.3.peg.205 and 525309.3.peg.74

95. isoheptadecanoyl-1-acylglycerol-3-phosphate O-acyltransferase, EC 2.3.1.51
   1-isoheptadecanoyl-sn-glycerol 3-phosphate (15-methyl-hexadecanoyl, iso-C17) + fa11coa, Iso-C17:0 CoA Isoheptadecanoyl-CoA → CoA + 1,2-diisoheptadecanoyl-sn-glycerol 3-phosphate (15-methyl-hexadecanoyl, iso-C17)  (cytoplasm)
   Genes: 525309.3.peg.508

96. isoheptadecanoyl-phosphatidate cytidylyltransferase, EC 2.7.7.41
   CTP + H+ + 1,2-diisoheptadecanoyl-sn-glycerol 3-phosphate (15-methyl-hexadecanoyl, iso-C17) → CDP-1,2-diisoheptadecanoylglycerol (15-methyl-hexadecanoyl, iso-C17) + Diphosphate  (cytoplasm)
   Genes: 525309.3.peg.516

97. isoheptadecanoyl-CDPdiacylglycerolsn-glycerol-3-phosphate 3-phosphatidyltransferase, EC 2.7.8.5
   CDP-1,2-diisoheptadecanoylglycerol (15-methyl-hexadecanoyl, iso-C17) + Glycerol 3-phosphate → CMP + H+ + Phosphatidylglycerophosphate (15-methyl-hexadecanoyl, iso-C17)  (cytoplasm)
   Genes: 525309.3.peg.1802

98. isoheptadecanoyl-Phosphatidylglycerophosphate phosphohydrolase, EC 3.1.3.27
   H2O + Phosphatidylglycerophosphate (15-methyl-hexadecanoyl, iso-C17) → Phosphatidylglycerol (15-methyl-hexadecanoyl, iso-C17) + phosphate  (cytoplasm)
   Genes: 525309.3.peg.1861

99. glycerol-3-phosphate cytidylyltransferase, EC 2.7.7.39
   CTP + Glycerol 3-phosphate + H+ → CDPglycerol + Diphosphate  (cytoplasm)

100. Glycerol-3-Phosphate Dehydrogenase (NAD), EC 1.1.1.94
   Glycerol 3-phosphate + NAD+ ⇌ Dihydroxyacetone phosphate + H+ + NADH  (cytoplasm)
   Genes: 525309.3.peg.1059

101. glycerol-3-phosphate dehydrogenase (NADP), EC 1.1.1.94
   Glycerol 3-phosphate + NADP+ → Dihydroxyacetone phosphate + H+ + NADPH  (cytoplasm)
   Genes: 525309.3.peg.1059

102. apolipoprotein N acyl transferase, EC 2.3.1.-
   Acetyl-CoA + H2O + 2,3,4,5-Tetrahydrodipicolinate ⇌ N Acetyl L 2 amino 6 oxopimelate + CoA  (cytoplasm)
   Genes: 525309.3.458.peg or 525309.3.585.peg

103. diacylglycerol kinase (n-C12:0), EC 2.7.1.107
   1,2-Diacyl-sn-glycerol (didodecanoyl, n-C12:0) + ATP → ADP + H+ + 1,2-didodecanoyl-sn-glycerol 3-phosphate  (cytoplasm)
   Genes: 525309.3.peg.578

104. diacylglycerol kinase (n-C14:0), EC 2.7.1.107
   1,2-Diacyl-sn-glycerol (ditetradecanoyl, n-C14:0) + ATP → ADP + H+ + 1,2-ditetradecanoyl-sn-glycerol 3-phosphate  (cytoplasm)
   Genes: 525309.3.peg.578

105. diacylglycerol kinase (n-C14:1), EC 2.7.1.107
   1,2-Diacyl-sn-glycerol (ditetradec-7-enoyl, n-C14:1) + ATP → ADP + H+ + 1,2-ditetradec-7-enoyl-sn-glycerol 3-phosphate  (cytoplasm)
   Genes: 525309.3.peg.578

106. diacylglycerol kinase (n-C16:0), EC 2.7.1.107
   1,2-Diacyl-sn-glycerol (dihexadecanoyl, n-C16:0) + ATP → ADP + H+ + 1,2-dihexadecanoyl-sn-glycerol 3-phosphate  (cytoplasm)
   Genes: 525309.3.peg.578

107. diacylglycerol kinase (n-C16:1), EC 2.7.1.107
   1,2-Diacyl-sn-glycerol (dihexadec-9-enoyl, n-C16:1) + ATP → ADP + H+ + 1,2-dihexadec-9-enoyl-sn-glycerol 3-phosphate  (cytoplasm)
   Genes: 525309.3.peg.578

108. diacylglycerol kinase (n-C18:0), EC 2.7.1.107
   1,2-Diacyl-sn-glycerol (dioctadecanoyl, n-C18:0) + ATP → ADP + H+ + 1,2-dioctadecanoyl-sn-glycerol 3-phosphate  (cytoplasm)
   Genes: 525309.3.peg.578

109. diacylglycerol kinase (n-C18:1), EC 2.7.1.107
   1,2-Diacyl-sn-glycerol (dioctadec-11-enoyl, n-C18:1) + ATP → ADP + H+ + 1,2-dioctadec-11-enoyl-sn-glycerol 3-phosphate  (cytoplasm)
   Genes: 525309.3.peg.578

110. Glycerophosphodiester Phosphodiesterase (Glycerophosphocholine), EC 3.1.4.2, 3.1.4.46
   sn-Glycero-3-phosphocholine + H2O → Choline + Glycerol 3-phosphate + H+  (cytoplasm)
   Genes: 525309.3.peg.1167

111. anteisoheptadecanoyl-Diacylglycerol kinase, EC 2.7.1.107
   1,2-Dianteisoheptadecanoyl-sn-glycerol + ATP → ADP + H+ + 1,2-dianteisoheptadecanoyl-sn-glycerol 3-phosphate (14-methyl-hexadecanoyl, anteiso-C17)  (cytoplasm)
   Genes: 525309.3.peg.578

112. anteisopentadecanoyl-Diacylglycerol kinase, EC 2.7.1.107
   1,2-Dianteisopentadecanoyl-sn-glycerol + ATP → ADP + H+ + 1,2-dianteisopentadecanoyl-sn-glycerol 3-phosphate (12-methyl-tetradecanoyl, anteiso-C15)  (cytoplasm)
   Genes: 525309.3.peg.578

113. isoheptadecanoyl-Diacylglycerol kinase, EC 2.7.1.107
   1,2-Diisoheptadecanoyl-sn-glycerol + ATP → ADP + H+ + 1,2-diisoheptadecanoyl-sn-glycerol 3-phosphate (15-methyl-hexadecanoyl, iso-C17)  (cytoplasm)
   Genes: 525309.3.peg.578

114. isohexadecanoyl-Diacylglycerol kinase, EC 2.7.1.107
   1,2-Diisohexadecanoyl-sn-glycerol + ATP → ADP + H+ + 1,2-diisohexadecanoyl-sn-glycerol 3-phosphate (14-methyl-pentadecanoyl, iso-C16)  (cytoplasm)
   Genes: 525309.3.peg.578

115. isopentadecanoyl-Diacylglycerol kinase, EC 2.7.1.107
   1,2-Diisopentadecanoyl-sn-glycerol + ATP → ADP + H+ + 1,2-diisopentadecanoyl-sn-glycerol 3-phosphate (13-methyl-tetradecanoyl, iso-C15)  (cytoplasm)
   Genes: 525309.3.peg.578

116. isotetradecanoyl-Diacylglycerol kinase, EC 2.7.1.107
   1,2-Diisotetradecanoyl-sn-glycerol + ATP → ADP + H+ + 1,2-diisotetradecanoyl-sn-glycerol 3-phosphate (12-methyl-tridecanoyl, iso-C14)  (cytoplasm)
   Genes: 525309.3.peg.578

117. Lysophospholipase L1 (2-acylglycerophosphoethanolamine, n-C12:0), EC 3.1.1.5
   1-Acyl-sn-glycero-3-phosphoethanolamine (n-C12:0) + H2O → laurate + sn-Glycero-3-phosphoethanolamine + H+  (cytoplasm)
   Genes: 525309.3.peg.1291

118. Glycerophosphodiester phosphodiesterase (Glycerophosphoethanolamine), EC 3.1.4.46
   sn-Glycero-3-phosphoethanolamine + H2O → Ethanolamine + Glycerol 3-phosphate + H+  (cytoplasm)
   Genes: 525309.3.peg.1167

119. Lysophospholipase L1 (2-acylglycerophosphoethanolamine, n-C14:0), EC 3.1.1.5
   1-Acyl-sn-glycero-3-phosphoethanolamine (n-C14:0) + H2O → sn-Glycero-3-phosphoethanolamine + H+ + tetradecanoate (n-C14:0)  (cytoplasm)
   Genes: 525309.3.peg.1291

120. Lysophospholipase L1 (2-acylglycerophosphoethanolamine, n-C14:1), EC 3.1.1.5
   1-Acyl-sn-glycero-3-phosphoethanolamine (n-C14:1) + H2O → sn-Glycero-3-phosphoethanolamine + H+ + tetradecenoate (n-C14:1)  (cytoplasm)
   Genes: 525309.3.peg.1291

121. Lysophospholipase L1 (2-acylglycerophosphoethanolamine, n-C16:0), EC 3.1.1.5
   1-Acyl-sn-glycero-3-phosphoethanolamine (n-C16:0) + H2O → sn-Glycero-3-phosphoethanolamine + H+ + Hexadecanoate (n-C16:0)  (cytoplasm)
   Genes: 525309.3.peg.1291

122. Lysophospholipase L1 (2-acylglycerophosphoethanolamine, n-C16:1), EC 3.1.1.5
   1-Acyl-sn-glycero-3-phosphoethanolamine (n-C16:1) + H2O → sn-Glycero-3-phosphoethanolamine + H+ + Hexadecenoate (n-C16:1)  (cytoplasm)
   Genes: 525309.3.peg.1291

123. Lysophospholipase L1 (2-acylglycerophosphoethanolamine, n-C18:0), EC 3.1.1.5
   1-Acyl-sn-glycero-3-phosphoethanolamine (n-C18:0) + H2O → sn-Glycero-3-phosphoethanolamine + H+ + octadecanoate (n-C18:0)  (cytoplasm)
   Genes: 525309.3.peg.1291

124. Lysophospholipase L1 (2-acylglycerophosphoethanolamine, n-C18:1), EC 3.1.1.5
   1-Acyl-sn-glycero-3-phosphoethanolamine (n-C18:1) + H2O → sn-Glycero-3-phosphoethanolamine + H+ + octadecenoate (n-C18:1)  (cytoplasm)
   Genes: 525309.3.peg.1291

125. Lysophospholipase L1 (2-acylglycerophosphoglycerol, n-C12:0), EC 3.1.1.5
   1-Acyl-sn-glycero-3-phosphoglycerol (n-C12:0) + H2O → laurate + Glycerophosphoglycerol + H+  (cytoplasm)
   Genes: 525309.3.peg.1291

126. Glycerophosphodiester phosphodiesterase (Glycerophosphoglycerol), EC 3.1.4.46
   Glycerophosphoglycerol + H2O → Glycerol 3-phosphate + Glycerol + H+  (cytoplasm)
   Genes: 525309.3.peg.1167

127. Lysophospholipase L1 (2-acylglycerophosphoglycerol, n-C14:0), EC 3.1.1.5
   1-Acyl-sn-glycero-3-phosphoglycerol (n-C14:0) + H2O → Glycerophosphoglycerol + H+ + tetradecanoate (n-C14:0)  (cytoplasm)
   Genes: 525309.3.peg.1291

128. Lysophospholipase L1 (2-acylglycerophosphoglycerol, n-C14:1), EC 3.1.1.5
   1-Acyl-sn-glycero-3-phosphoglycerol (n-C14:1) + H2O → Glycerophosphoglycerol + H+ + tetradecenoate (n-C14:1)  (cytoplasm)
   Genes: 525309.3.peg.1291

129. Lysophospholipase L1 (2-acylglycerophosphoglycerol, n-C16:0), EC 3.1.1.5
   1-Acyl-sn-glycero-3-phosphoglycerol (n-C16:0) + H2O → Glycerophosphoglycerol + H+ + Hexadecanoate (n-C16:0)  (cytoplasm)
   Genes: 525309.3.peg.1291

130. Lysophospholipase L1 (2-acylglycerophosphoglycerol, n-C16:1), EC 3.1.1.5
   1-Acyl-sn-glycero-3-phosphoglycerol (n-C16:1) + H2O → Glycerophosphoglycerol + H+ + Hexadecenoate (n-C16:1)  (cytoplasm)
   Genes: 525309.3.peg.1291

131. Lysophospholipase L1 (2-acylglycerophosphoglycerol, n-C18:0), EC 3.1.1.5
   1-Acyl-sn-glycero-3-phosphoglycerol (n-C18:0) + H2O → Glycerophosphoglycerol + H+ + octadecanoate (n-C18:0)  (cytoplasm)
   Genes: 525309.3.peg.1291

132. Lysophospholipase L1 (2-acylglycerophosphoglycerol, n-C18:1), EC 3.1.1.5
   1-Acyl-sn-glycero-3-phosphoglycerol (n-C18:1) + H2O → Glycerophosphoglycerol + H+ + octadecenoate (n-C18:1)  (cytoplasm)
   Genes: 525309.3.peg.1291

133. Lysophospholipase L2 (2-acylglycerophosphotidate, n-C12:0), EC 3.1.1.5
   2-dodecanoyl-sn-glycerol 3-phosphate + H2O → laurate + Glycerol 3-phosphate + 2 H+  (cytoplasm)
   Genes: 525309.3.peg.1291

134. Lysophospholipase L2 (2-acylglycerophosphotidate, n-C14:0), EC 3.1.1.5
   2-tetradecanoyl-sn-glycerol 3-phosphate + H2O → Glycerol 3-phosphate + 2 H+ + tetradecanoate (n-C14:0)  (cytoplasm)
   Genes: 525309.3.peg.1291

135. Lysophospholipase L2 (2-acylglycerophosphotidate, n-C14:1), EC 3.1.1.5
   2-tetradec-7-enoyl-sn-glycerol 3-phosphate + H2O → Glycerol 3-phosphate + 2 H+ + tetradecenoate (n-C14:1)  (cytoplasm)
   Genes: 525309.3.peg.1291

136. Lysophospholipase L2 (2-acylglycerophosphotidate, n-C16:0), EC 3.1.1.5
   2-hexadecanoyl-sn-glycerol 3-phosphate + H2O → Glycerol 3-phosphate + 2 H+ + Hexadecanoate (n-C16:0)  (cytoplasm)
   Genes: 525309.3.peg.1291

137. Lysophospholipase L2 (2-acylglycerophosphotidate, n-C16:1), EC 3.1.1.5
   2-hexadec-9-enoyl-sn-glycerol 3-phosphate + H2O → Glycerol 3-phosphate + 2 H+ + Hexadecenoate (n-C16:1)  (cytoplasm)
   Genes: 525309.3.peg.1291

138. Lysophospholipase L2 (2-acylglycerophosphotidate, n-C18:0), EC 3.1.1.5
   2-octadecanoyl-sn-glycerol 3-phosphate + H2O → Glycerol 3-phosphate + 2 H+ + octadecanoate (n-C18:0)  (cytoplasm)
   Genes: 525309.3.peg.1291

139. Lysophospholipase L2 (2-acylglycerophosphotidate, n-C18:1), EC 3.1.1.5
   2-octadec-11-enoyl-sn-glycerol 3-phosphate + H2O → Glycerol 3-phosphate + 2 H+ + octadecenoate (n-C18:1)  (cytoplasm)
   Genes: 525309.3.peg.1291

140. Lysophospholipase L2 (2-acylglycerophosphoethanolamine, n-C12:0), EC 3.1.1.5
   2-Acyl-sn-glycero-3-phosphoethanolamine (n-C12:0) + H2O → laurate + sn-Glycero-3-phosphoethanolamine + H+  (cytoplasm)
   Genes: 525309.3.peg.1291

141. Lysophospholipase L2 (2-acylglycerophosphoethanolamine, n-C14:0), EC 3.1.1.5
   2-Acyl-sn-glycero-3-phosphoethanolamine (n-C14:0) + H2O → sn-Glycero-3-phosphoethanolamine + H+ + tetradecanoate (n-C14:0)  (cytoplasm)
   Genes: 525309.3.peg.1291

142. Lysophospholipase L2 (2-acylglycerophosphoethanolamine, n-C14:1), EC 3.1.1.5
   2-Acyl-sn-glycero-3-phosphoethanolamine (n-C14:1) + H2O → sn-Glycero-3-phosphoethanolamine + H+ + tetradecenoate (n-C14:1)  (cytoplasm)
   Genes: 525309.3.peg.1291

143. Lysophospholipase L2 (2-acylglycerophosphoethanolamine, n-C16:0), EC 3.1.1.5
   2-Acyl-sn-glycero-3-phosphoethanolamine (n-C16:0) + H2O → sn-Glycero-3-phosphoethanolamine + H+ + Hexadecanoate (n-C16:0)  (cytoplasm)
   Genes: 525309.3.peg.1291

144. Lysophospholipase L2 (2-acylglycerophosphoethanolamine, n-C16:1), EC 3.1.1.5
   2-Acyl-sn-glycero-3-phosphoethanolamine (n-C16:1) + H2O → sn-Glycero-3-phosphoethanolamine + H+ + Hexadecenoate (n-C16:1)  (cytoplasm)
   Genes: 525309.3.peg.1291

145. Lysophospholipase L2 (2-acylglycerophosphoethanolamine, n-C18:0), EC 3.1.1.5
   2-Acyl-sn-glycero-3-phosphoethanolamine (n-C18:0) + H2O → sn-Glycero-3-phosphoethanolamine + H+ + octadecanoate (n-C18:0)  (cytoplasm)
   Genes: 525309.3.peg.1291

146. Lysophospholipase L2 (2-acylglycerophosphoethanolamine, n-C18:1), EC 3.1.1.5
   2-Acyl-sn-glycero-3-phosphoethanolamine (n-C18:1) + H2O → sn-Glycero-3-phosphoethanolamine + H+ + octadecenoate (n-C18:1)  (cytoplasm)
   Genes: 525309.3.peg.1291

147. Lysophospholipase L2 (2-acylglycerophosphoglycerol, n-C12:0), EC 3.1.1.5
   2-Acyl-sn-glycero-3-phosphoglycerol (n-C12:0) + H2O → laurate + Glycerophosphoglycerol + H+  (cytoplasm)
   Genes: 525309.3.peg.1291

148. Lysophospholipase L2 (2-acylglycerophosphoglycerol, n-C14:0), EC 3.1.1.5
   2-Acyl-sn-glycero-3-phosphoglycerol (n-C14:0) + H2O → Glycerophosphoglycerol + H+ + tetradecanoate (n-C14:0)  (cytoplasm)
   Genes: 525309.3.peg.1291

149. Lysophospholipase L2 (2-acylglycerophosphoglycerol, n-C14:1), EC 3.1.1.5
   2-Acyl-sn-glycero-3-phosphoglycerol (n-C14:1) + H2O → Glycerophosphoglycerol + H+ + tetradecenoate (n-C14:1)  (cytoplasm)
   Genes: 525309.3.peg.1291

150. Lysophospholipase L2 (2-acylglycerophosphoglycerol, n-C16:0), EC 3.1.1.5
   2-Acyl-sn-glycero-3-phosphoglycerol (n-C16:0) + H2O → Glycerophosphoglycerol + H+ + Hexadecanoate (n-C16:0)  (cytoplasm)
   Genes: 525309.3.peg.1291

151. Lysophospholipase L2 (2-acylglycerophosphoglycerol, n-C16:1), EC 3.1.1.5
   2-Acyl-sn-glycero-3-phosphoglycerol (n-C16:1) + H2O → Glycerophosphoglycerol + H+ + Hexadecenoate (n-C16:1)  (cytoplasm)
   Genes: 525309.3.peg.1291

152. Lysophospholipase L2 (2-acylglycerophosphoglycerol, n-C18:0), EC 3.1.1.5
   2-Acyl-sn-glycero-3-phosphoglycerol (n-C18:0) + H2O → Glycerophosphoglycerol + H+ + octadecanoate (n-C18:0)  (cytoplasm)
   Genes: 525309.3.peg.1291

153. Lysophospholipase L2 (2-acylglycerophosphoglycerol, n-C18:1), EC 3.1.1.5
   2-Acyl-sn-glycero-3-phosphoglycerol (n-C18:1) + H2O → Glycerophosphoglycerol + H+ + octadecenoate (n-C18:1)  (cytoplasm)
   Genes: 525309.3.peg.1291

Subsystem: Glycerophospholipid metabolism